Organism: Trypanosoma rangeli SC58. Proteins placed by automatic annotation (unreviewed entries).

Sub-pathway: acetoacetate and fumarate from L-phenylalanine
Step 2 of 6: tyrosine transaminase (EC 2.6.1.5); aromatic-amino-acid transaminase (EC 2.6.1.57). Genes: TRSC58_02148 (A0A061IUP0), TRSC58_07139 (A0A061IW29)
  L-tyrosine + 2-oxoglutarate = 3-(4-hydroxyphenyl)pyruvate + L-glutamate [RHEA:15093]

Pathway: L-phenylalanine degradation (amino-acid degradation) in Trypanosoma rangeli SC58.
